Gut microbiome atlas model msp_0987: Glycine, serine and threonine metabolism
Organism: unclassified Bacteroidales (metagenomic species pangenome msp_0987)
22 reactions.
The model file names no subsystems; reactions are grouped by the subsystem or pathway that their identifiers have in BiGG, VMH, KEGG or MetaCyc, so a group may be only a fragment of its pathway.

reaction | equation | compartment | EC | gene rule | PMID
D-serine ammonia-lyase | D-Serine -> NH3 + Pyruvate | cytosol | 4.3.1.18 | - | -
L-Serine:pyruvate aminotransferase | Pyruvate + L-Serine <-> L-Alanine + Hydroxypyruvate | cytosol | 2.6.1.51 | - | -
L-Serine:glyoxylate aminotransferase | Glyoxalate + L-Serine <-> Glycine + Hydroxypyruvate | cytosol | 2.6.1.45 | - | -
Glycine:2-oxoglutarate aminotransferase | 2-Oxoglutarate + Glycine <-> L-Glutamate + Glyoxalate | cytosol | 2.6.1.4 | - | -
3-Phosphoserine:2-oxoglutarate aminotransferase | 2-Oxoglutarate + phosphoserine <-> L-Glutamate + 3-Phosphonooxypyruvate | cytosol | 2.6.1.52 | - | -
L-2,4-diaminobutyrate:2-oxoglutarate 4-aminotransferase | L-Glutamate + L-Aspartate4-semialdehyde <-> 2-Oxoglutarate + L-2,4-Diaminobutyrate | cytosol | 2.6.1.76 | - | -
L-2,4-diaminobutanoate carboxy-lyase | H+ + L-2,4-Diaminobutyrate -> CO2 + 1,3-Propanediamine | cytosol | 4.1.1.86 | - | -
3-Phospho-D-glycerate:NAD+ 2-oxidoreductase | NADH + H+ + 3-Phosphonooxypyruvate -> NAD + 3-Phosphoglycerate | cytosol | 1.1.1.95 | - | -
5,10-Methylenetetrahydrofolate:glycine hydroxymethyltransferase | H2O + Glycine + 5-10-Methylenetetrahydrofolate <-> L-Serine + Tetrahydrofolate | cytosol | 2.1.2.1 | - | -
L-serine ammonia-lyase | L-Serine -> NH3 + Pyruvate | cytosol | 4.2.1.13, 4.3.1.15, 4.3.1.17, 4.3.1.19 | - | -
L-Serine hydro-lyase (adding indoleglycerol-phosphate) | L-Serine + Indoleglycerol phosphate -> H2O + L-Tryptophan + Glyceraldehyde3-phosphate | cytosol | 4.2.1.20 | - | -
CDPdiacylglycerol:L-serine 3-O-phosphatidyltransferase | L-Serine + CDP-diacylglycerol -> CMP + H+ + ps_BS | cytosol | 2.7.8.8 | - | -
S-aminomethyldihydrolipoylprotein:(6S)-tetrahydrofolate | Tetrahydrofolate + S-Aminomethyldihydrolipoylprotein <-> NH3 + 5-10-Methylenetetrahydrofolate + Dihydrolipolprotein | cytosol | 2.1.2.10 | - | -
dihydrolipoylprotein:NAD+ oxidoreductase | NAD + Dihydrolipolprotein <-> NADH + H+ + Lipoylprotein | cytosol | 1.8.1.4 | - | -
glycine:lipoylprotein oxidoreductase (decarboxylating and | Glycine + H+ + Lipoylprotein -> CO2 + S-Aminomethyldihydrolipoylprotein | cytosol | 1.4.4.2 | - | -
Succinyl-CoA:glycine C-succinyl-transferase(decarboxylating) | CoA + L-2-Amino-acetoacetate -> Acetyl-CoA + Glycine | cytosol | 2.3.1.29, 2.3.1.37 | - | -
ATP:L-aspartate 4-phosphotransferase | ATP + L-Aspartate + H+ <-> ADP + 4-Phospho-L-aspartate | cytosol | 2.7.2.4 | - | -
L-Aspartate-4-semialdehyde:NADP+ oxidoreductase (phosphorylating) | NADP + Phosphate + L-Aspartate4-semialdehyde <-> NADPH + 4-Phospho-L-aspartate | cytosol | 1.2.1.11 | - | -
L-Cystathionine Lysteine-lyase (deaminating) | H2O + Cystathionine <-> NH3 + L-Cysteine + 2-Oxobutyrate | cytosol | 4.4.1.1 | - | -
L-Threonine:NAD+ oxidoreductase | NADH + H+ + L-2-Amino-acetoacetate -> NAD + L-Threonine | cytosol | 1.1.1.103 | - | -
L-Homoserine:NAD+ oxidoreductase | NADH + H+ + L-Aspartate4-semialdehyde -> NAD + L-Homoserine | cytosol | 1.1.1.3 | - | -
L-Homoserine:NADP+ oxidoreductase | NADPH + H+ + L-Aspartate4-semialdehyde -> NADP + L-Homoserine | cytosol | 1.1.1.3 | - | -